4 hydroxyphenylacetate catabolism in Nesterenkonia alba DSM 19423
Subsystem of EMBL GEMs Nesterenkonia alba DSM 19423, a genome-scale metabolic model of Nesterenkonia alba DSM 19423. It holds 7 reactions and 3 genes.
The model file names no subsystems; reactions are grouped by the subsystem or pathway that their identifiers have in BiGG, VMH, KEGG or MetaCyc, so a group may be only a fragment of its pathway.

reaction | equation | compartment | EC | gene rule | PMID
4 hydroxyphenylacetate 3 monooxygenase FADH2 | FADH2 + O2 + 4-Hydroxyphenylacetate => FAD + H2O + 3-4-Dihydroxyphenylacetate | cytosol | 1.14.14.9 | WP_084710026.1 | -
3 4 dihydroxyphenylacetate 2 3 dioxygenase | O2 + 3-4-Dihydroxyphenylacetate => H+ + 2-Hydroxy-5-carboxymethylmuconate-Semialdehyde | cytosol | 1.13.11.15 | - | -
4 carboxy 2 hydroxymuconate 6 semialdehyde dehydrogenase | H2O + NAD+ + 2-Hydroxy-5-carboxymethylmuconate-Semialdehyde => 2 H+ + NADH + 5-Carboxymethyl-2-hydroxymuconate | cytosol | 1.2.1.60 | WP_022872982.1 | -
4 hydroxyphenylacetate 3 monooxygenase nadh | H+ + NADH + O2 + 4-Hydroxyphenylacetate => H2O + NAD+ + 3-4-Dihydroxyphenylacetate | cytosol | 1.14.14.9 | WP_084710026.1 | -
5 carboxy 2 oxohept 3 enedioate decarboxylation | H+ + 5-Carboxy-2-oxohept-3-enedioate => CO2 + 2-Hydroxyhepta-2-4-dienedioate | cytosol | - | WP_022872973.1 | -
2hh24dd hydratase | H2O + 2-Hydroxyhepta-2-4-dienedioate => 4-Hydroxy-2-ketopimelate | cytosol | - | - | -
4h2kpi Lyase | 4-Hydroxy-2-ketopimelate => Pyruvate + Succinic semialdehyde | cytosol | 4.1.2.52 | - | -